Pathway: Aminoacyl-tRNA biosynthesis - Noviluteimonas caseinilytica
KEGG pathway lcas00970
Organism: Noviluteimonas caseinilytica (Prokaryotes > Bacteria > other Gammaproteobacteria > Noviluteimonas)
Projected from a reference pathway through KEGG orthologs, so not all of it need apply to this organism.
Class: Genetic Information Processing > Translation

## Reactions
* L-Tyrosine => L-Tyrosyl-tRNA(Tyr). ATP + L-Tyrosine + tRNA(Tyr) <=> AMP + Diphosphate + L-Tyrosyl-tRNA(Tyr) (R02918, EC 6.1.1.1). Catalysed by tyrosyl-tRNA synthetase: tyrS (LYSCAS_14100).
* L-Alanine => L-Alanyl-tRNA. ATP + L-Alanine + tRNA(Ala) <=> AMP + Diphosphate + L-Alanyl-tRNA (R03038, EC 6.1.1.7). Catalysed by alanyl-tRNA synthetase: alaS (LYSCAS_23720).
* L-Arginine => L-Arginyl-tRNA(Arg). ATP + L-Arginine + tRNA(Arg) <=> AMP + Diphosphate + L-Arginyl-tRNA(Arg) (R03646, EC 6.1.1.19). Catalysed by arginyl-tRNA synthetase: argS (LYSCAS_13970).
* L-Asparagine => L-Asparaginyl-tRNA(Asn). ATP + L-Asparagine + tRNA(Asn) <=> AMP + Diphosphate + L-Asparaginyl-tRNA(Asn) (R03648, EC 6.1.1.22). Catalysed by asparaginyl-tRNA synthetase: asnS (LYSCAS_29900).
* L-Cysteine => L-Cysteinyl-tRNA(Cys). ATP + L-Cysteine + tRNA(Cys) <=> AMP + Diphosphate + L-Cysteinyl-tRNA(Cys) (R03650, EC 6.1.1.16). Catalysed by cysteinyl-tRNA synthetase: cysS (LYSCAS_01280).
* L-Glutamine => Glutaminyl-tRNA. ATP + L-Glutamine + tRNA(Gln) <=> AMP + Diphosphate + Glutaminyl-tRNA (R03652, EC 6.1.1.18). Catalysed by glutaminyl-tRNA synthetase: glnS (LYSCAS_05670).
* Glycine => Glycyl-tRNA(Gly). ATP + Glycine + tRNA(Gly) <=> AMP + Diphosphate + Glycyl-tRNA(Gly) (R03654, EC 6.1.1.14). Catalysed by glycyl-tRNA synthetase alpha chain: glyQ (LYSCAS_12140); glycyl-tRNA synthetase beta chain: glyS (LYSCAS_12150).
* L-Histidine => L-Histidyl-tRNA(His). ATP + L-Histidine + tRNA(His) <=> AMP + Diphosphate + L-Histidyl-tRNA(His) (R03655, EC 6.1.1.21). Catalysed by histidyl-tRNA synthetase: hisS (LYSCAS_01120).
* L-Isoleucine => L-Isoleucyl-tRNA(Ile). ATP + L-Isoleucine + tRNA(Ile) <=> AMP + Diphosphate + L-Isoleucyl-tRNA(Ile) (R03656, EC 6.1.1.5). Catalysed by isoleucyl-tRNA synthetase: ileS (LYSCAS_23300).
* L-Leucine => L-Leucyl-tRNA. ATP + L-Leucine + tRNA(Leu) <=> AMP + Diphosphate + L-Leucyl-tRNA (R03657, EC 6.1.1.4). Catalysed by leucyl-tRNA synthetase: leuS (LYSCAS_20940).
* L-Lysine => L-Lysyl-tRNA. ATP + L-Lysine + tRNA(Lys) <=> AMP + Diphosphate + L-Lysyl-tRNA (R03658, EC 6.1.1.6). Catalysed by lysyl-tRNA synthetase, class II: lysS_1 (LYSCAS_28740).
* L-Methionine => L-Methionyl-tRNA. ATP + L-Methionine + tRNA(Met) <=> AMP + Diphosphate + L-Methionyl-tRNA (R03659, EC 6.1.1.10). Catalysed by methionyl-tRNA synthetase: metG (LYSCAS_24000).
* L-Methionyl-tRNA + 10-Formyltetrahydrofolate <=> Tetrahydrofolate + N-Formylmethionyl-tRNA (R03940, EC 2.1.2.9). Catalysed by methionyl-tRNA formyltransferase: fmt (LYSCAS_10580).
* L-Phenylalanine => L-Phenylalanyl-tRNA(Phe). ATP + L-Phenylalanine + tRNA(Phe) <=> AMP + Diphosphate + L-Phenylalanyl-tRNA(Phe) (R03660, EC 6.1.1.20). Catalysed by phenylalanyl-tRNA synthetase alpha chain: pheS (LYSCAS_20170); phenylalanyl-tRNA synthetase beta chain: pheT (LYSCAS_20180).
* L-Proline => L-Prolyl-tRNA(Pro). ATP + L-Proline + tRNA(Pro) <=> AMP + Diphosphate + L-Prolyl-tRNA(Pro) (R03661, EC 6.1.1.15). Catalysed by prolyl-tRNA synthetase: proS (LYSCAS_08540).
* L-Serine => L-Seryl-tRNA(Ser). ATP + L-Serine + tRNA(Ser) <=> AMP + Diphosphate + L-Seryl-tRNA(Ser) (R03662, EC 6.1.1.11). Catalysed by seryl-tRNA synthetase: serS (LYSCAS_27490).
* L-Threonine => L-Threonyl-tRNA(Thr). ATP + L-Threonine + tRNA(Thr) <=> AMP + Diphosphate + L-Threonyl-tRNA(Thr) (R03663, EC 6.1.1.3). Catalysed by threonyl-tRNA synthetase: thrS (LYSCAS_20130).
* L-Tryptophan => L-Tryptophanyl-tRNA(Trp). ATP + L-Tryptophan + tRNA(Trp) <=> AMP + Diphosphate + L-Tryptophanyl-tRNA(Trp) (R03664, EC 6.1.1.2). Catalysed by tryptophanyl-tRNA synthetase: trpS (LYSCAS_09370).
* L-Valine => L-Valyl-tRNA(Val). ATP + L-Valine + tRNA(Val) <=> AMP + Diphosphate + L-Valyl-tRNA(Val) (R03665, EC 6.1.1.9). Catalysed by valyl-tRNA synthetase: valS (LYSCAS_08460).
* L-Aspartate => L-Aspartyl-tRNA(Asp). tRNA(Asp) + L-Aspartate + ATP <=> L-Aspartyl-tRNA(Asp) + Diphosphate + AMP (R05577, EC 6.1.1.12). Catalysed by aspartyl-tRNA synthetase: aspS (LYSCAS_07470).
* L-Glutamate => L-Glutamyl-tRNA(Glu). tRNA(Glu) + L-Glutamate + ATP <=> L-Glutamyl-tRNA(Glu) + Diphosphate + AMP (R05578, EC 6.1.1.17). Catalysed by glutamyl-tRNA synthetase: gltX (LYSCAS_04410).
* L-Serine => L-Seryl-tRNA(Sec). ATP + L-Serine + tRNA(Sec) <=> AMP + Diphosphate + L-Seryl-tRNA(Sec) (R08218, EC 6.1.1.11). Catalysed by seryl-tRNA synthetase: serS.

## Other genes on the map
* LYSCAS_t00250: tRNA-Ala [K14218]
* LYSCAS_t00280: tRNA-Ala [K14218]
* LYSCAS_t00520: tRNA-Ala [K14218]
* LYSCAS_t00020: tRNA-Ala [K14218]
* LYSCAS_t00400: tRNA-Arg [K14219]
* LYSCAS_t00230: tRNA-Arg [K14219]
* LYSCAS_t00100: tRNA-Arg [K14219]
* LYSCAS_t00410: tRNA-Arg [K14219]
* LYSCAS_t00320: tRNA-Asn [K14220]
* LYSCAS_t00050: tRNA-Asp [K14221]
* LYSCAS_t00470: tRNA-Cys [K14222]
* LYSCAS_t00190: tRNA-Gln [K14223]
* LYSCAS_t00170: tRNA-Gln [K14223]
* LYSCAS_t00510: tRNA-Glu [K14224]
* LYSCAS_t00420: tRNA-Glu [K14224]
* LYSCAS_t00460: tRNA-Gly [K14225]
* LYSCAS_t00300: tRNA-Gly [K14225]
* LYSCAS_t00150: tRNA-Gly [K14225]
* LYSCAS_t00090: tRNA-His [K14226]
* LYSCAS_t00260: tRNA-Ile [K14227]
* LYSCAS_t00290: tRNA-Ile [K14227]
* LYSCAS_t00360: tRNA-Leu [K14228]
* LYSCAS_t00440: tRNA-Leu [K14228]
* LYSCAS_t00480: tRNA-Leu [K14228]
* LYSCAS_t00070: tRNA-Leu [K14228]
* LYSCAS_t00540: tRNA-Leu [K14228]
* LYSCAS_t00180: tRNA-Lys [K14229]
* LYSCAS_t00080: tRNA-Lys [K14229]
* LYSCAS_t00450: tRNA-Met [K14230]
* LYSCAS_t00210: tRNA-Met [K14230]
* LYSCAS_t00270: tRNA-Met [K14230]
* LYSCAS_t00350: tRNA-Phe [K14231]
* LYSCAS_t00010: tRNA-Pro [K14232]
* LYSCAS_t00110: tRNA-Pro [K14232]
* LYSCAS_t00340: tRNA-Pro [K14232]
* LYSCAS_t00040: tRNA-Ser [K14233]
* LYSCAS_t00390: tRNA-Ser [K14233]
* LYSCAS_t00030: tRNA-Ser [K14233]
* LYSCAS_t00500: tRNA-Ser [K14233]
* LYSCAS_t00140: tRNA-Thr [K14234]
* LYSCAS_t00200: tRNA-Thr [K14234]
* LYSCAS_t00380: tRNA-Thr [K14234]
* LYSCAS_t00130: tRNA-Trp [K14235]
* LYSCAS_t00160: tRNA-Tyr [K14236]
* LYSCAS_t00060: tRNA-Val [K14237]
* LYSCAS_t00490: tRNA-Val [K14237]
* LYSCAS_t00330: tRNA-Val [K14237]
